Glutathione biosynthesis in Clonorchis sinensis

Class: Sulfur metabolism. Proteins placed by automatic annotation (unreviewed entries).

Sub-pathway: glutathione from L-cysteine and L-glutamate
Step 1 of 2: glutamate--cysteine ligase (EC 6.3.2.2). Genes: CLF_100366 (G7Y3A4), CLF_107018 (G7YG37), CLF_109694 (G7YJN3)
  L-cysteine + L-glutamate + ATP = gamma-L-glutamyl-L-cysteine + ADP + phosphate + H(+) [RHEA:13285]
Step 2 of 2: glutathione synthase (EC 6.3.2.3). Genes: CLF_109904 (G7YJX5)
  gamma-L-glutamyl-L-cysteine + glycine + ATP = glutathione + ADP + phosphate + H(+) [RHEA:13557]
